Organism: Salimicrobium flavidum. Proteins placed by automatic annotation (unreviewed entries).

Sub-pathway: (4-hydroxyphenyl)pyruvate from prephenate (NAD(+) route)
Step 1 of 1: prephenate dehydrogenase (EC 1.3.1.12). Genes: SAMN05421687_101241 (A0A1N7IJC2)
  prephenate + NAD(+) = 3-(4-hydroxyphenyl)pyruvate + CO2 + NADH [RHEA:13869]

Pathway: L-tyrosine biosynthesis (amino-acid biosynthesis) in Salimicrobium flavidum.
